Organism: Homo sapiens
Category: Signaling

## Reactions among these elements
1. 1,6-anhydro-N-acetyl-β-muramate + Adenosine triphosphate + Water => N-Acetylmuramate 6-phosphate + Adenosine diphosphate + Hydrogen Ion; enzyme: Anhydro-N-acetylmuramic acid kinase
2. N-Acetylmuramate 6-phosphate + Water <=> N-Acetyl-D-Glucosamine 6-Phosphate + D-Lactic acid; enzyme: N-acetylmuramic acid 6-phosphate etherase
3. N-Acetyl-D-Glucosamine 6-Phosphate + Water => D-glucosamine 6-phosphate + Acetic acid; enzyme: N-acetylglucosamine-6-phosphate deacetylase (AMDHD2)
4. D-glucosamine 6-phosphate <=> Glucosamine-1P; enzyme: phosphoglucosamine mutase

## Compounds and other labels in the diagram
1,6-anhydro-N-acetyl-β-muramate; Acetic acid; Acetyl-CoA; D-glucosamine 6-phosphate; D-Lactic acid; diphosphate; GlcNAc-1,6-anhMurNAc-L-Ala-?-D-Glu-DAP-D-Ala; Glucosamine-1P; L-Ala-γ-D-Glu-DAP-D-Ala; Lipopolysaccharide; N-Acetyl-D-glucosamine; N-Acetyl-D-Glucosamine 6-Phosphate; N-Acetyl-glucosamine 1-phosphate; N-acetyl-β-D-glucosamine(anhydrous)-N-acetylmuramate; N-Acetylmuramate 6-phosphate; Uridine diphosphate-N-acetylglucosamine; Uridine triphosphate

Pathway: Metabolic pathways 1572044139 (PW123625)